(R)-pantothenate biosynthesis in Acidihalobacter prosperus

Class: Cofactor biosynthesis. Proteins placed by automatic annotation (unreviewed entries).

Sub-pathway: (R)-pantoate from 3-methyl-2-oxobutanoate
Step 1 of 2: 3-methyl-2-oxobutanoate hydroxymethyltransferase (EC 2.1.2.11). Genes: panB (Thpro_020930, A0A1A6C5R0)
  (6R)-5,10-methylene-5,6,7,8-tetrahydrofolate + 3-methyl-2-oxobutanoate + H2O = 2-dehydropantoate + (6S)-5,6,7,8-tetrahydrofolate [RHEA:11824]

Sub-pathway: (R)-pantothenate from (R)-pantoate and beta-alanine
Step 1 of 1: pantoate--beta-alanine ligase (AMP-forming) (EC 6.3.2.1). Genes: panC (Thpro_020929, A0A1A6C5Q5)
  (R)-pantoate + beta-alanine + ATP = (R)-pantothenate + AMP + diphosphate + H(+) [RHEA:10912]
